Cysteine and methionine metabolism - Aeromicrobium sp. A1-2
KEGG pathway aeb00270
Organism: Aeromicrobium sp. A1-2 (Prokaryotes > Bacteria > Actinomycetota > Aeromicrobium)
Genes are placed on KEGG's reference pathway by orthology. The organism may not use every step.
Class: Metabolism > Amino acid metabolism

Methionine biosynthesis, aspartate => homoserine => methionine (module M00017, complete in this genome):
(1) L-Aspartate => 4-Phospho-L-aspartate. ATP + L-Aspartate <=> ADP + 4-Phospho-L-aspartate (R00480, EC 2.7.2.4). Catalysed by aspartate kinase: C6I20_14475.
(2) 4-Phospho-L-aspartate => L-Aspartate 4-semialdehyde. L-Aspartate 4-semialdehyde + Orthophosphate + NADP+ <=> 4-Phospho-L-aspartate + NADPH + H+ (R02291, EC 1.2.1.11). Catalysed by aspartate-semialdehyde dehydrogenase: C6I20_14470.
(3) L-Aspartate 4-semialdehyde <=> L-Homoserine. L-Homoserine + NAD+ <=> L-Aspartate 4-semialdehyde + NADH + H+ (R01773, EC 1.1.1.3). Catalysed by homoserine dehydrogenase: C6I20_10510. Alternatively: L-Homoserine + NADP+ <=> L-Aspartate 4-semialdehyde + NADPH + H+ (R01775, EC 1.1.1.3). Catalysed by homoserine dehydrogenase: C6I20_10510.
(4) L-Homoserine <=> O-Succinyl-L-homoserine. Succinyl-CoA + L-Homoserine <=> CoA + O-Succinyl-L-homoserine (R01777, EC 2.3.1.46). Catalysed by homoserine O-acetyltransferase/O-succinyltransferase: C6I20_16150.
(5) O-Succinyl-L-homoserine => L-Cystathionine. O-Succinyl-L-homoserine + L-Cysteine <=> L-Cystathionine + Succinate (R03260, EC 2.5.1.48). Catalysed by cystathionine gamma-synthase: C6I20_04740, C6I20_09475.
(6) From the product of step 3: L-Homoserine => O-Phospho-L-homoserine. ATP + L-Homoserine <=> ADP + O-Phospho-L-homoserine (R01771, EC 2.7.1.39). Catalysed by homoserine kinase: C6I20_10500.
(7) O-Phospho-L-homoserine => L-Cystathionine. Reaction R13363. No gene is listed for this step.
(8) L-Cystathionine => L-Homocysteine. L-Cystathionine + H2O <=> L-Homocysteine + Ammonia + Pyruvate (R01286, EC 4.4.1.13). Catalysed by cysteine-S-conjugate beta-lyase: C6I20_14695.
(9) L-Homocysteine => L-Methionine. 5-Methyltetrahydrofolate + L-Homocysteine <=> Tetrahydrofolate + L-Methionine (R00946, EC 2.1.1.13). Catalysed by 5-methyltetrahydrofolate--homocysteine methyltransferase: C6I20_06875.

Methionine degradation (module M00035, partly present):
(1) L-Methionine => S-Adenosyl-L-methionine. Orthophosphate + Diphosphate + S-Adenosyl-L-methionine <=> ATP + L-Methionine + H2O (R00177, EC 2.5.1.6). Catalysed by S-adenosylmethionine synthetase: C6I20_08980.
(2) S-Adenosyl-L-methionine => S-Adenosyl-L-homocysteine. Reaction R04858. No gene is listed for this step.
(3) S-Adenosyl-L-homocysteine => L-Homocysteine. S-Adenosyl-L-homocysteine + H2O <=> Adenosine + L-Homocysteine (R00192, EC 3.13.2.1). Catalysed by adenosylhomocysteinase: C6I20_11320.
(4) L-Serine + L-Homocysteine => L-Cystathionine. L-Serine + L-Homocysteine <=> L-Cystathionine + H2O (R01290, EC 4.2.1.22). Catalysed by cystathionine beta-synthase: C6I20_09470.

Further reactions:
5'-Methylthioadenosine => S-Methyl-5-thio-D-ribose 1-phosphate. 5'-Methylthioadenosine + Orthophosphate <=> Adenine + S-Methyl-5-thio-D-ribose 1-phosphate (R01402, EC 2.4.2.28). Catalysed by 5'-methylthioadenosine phosphorylase: C6I20_16495; purine-nucleoside/S-methyl-5'-thioadenosine phosphorylase / adenosine deaminase: C6I20_05710.
O-Acetyl-L-serine + Hydrogen sulfide => L-Cysteine. O-Acetyl-L-serine + Hydrogen sulfide <=> L-Cysteine + Acetate (R00897, EC 2.5.1.47). Catalysed by cysteine synthase: C6I20_00885.
Methanethiol => L-Methionine. O-Acetyl-L-homoserine + Methanethiol <=> L-Methionine + Acetate (R00651, EC 2.5.1.49). Catalysed by O-acetylhomoserine (thiol)-lyase: C6I20_16155.
L-Homoserine => O-Acetyl-L-homoserine. Acetyl-CoA + L-Homoserine <=> CoA + O-Acetyl-L-homoserine (R01776, EC 2.3.1.31). Catalysed by homoserine O-acetyltransferase/O-succinyltransferase: C6I20_16150.
O-Acetyl-L-homoserine => L-Homocysteine. O-Acetyl-L-homoserine + Hydrogen sulfide <=> L-Homocysteine + Acetate (R01287, EC 2.5.1.49). Catalysed by O-acetylhomoserine (thiol)-lyase: C6I20_16155.
O-Acetyl-L-homoserine => L-Homocysteine. O-Acetyl-L-homoserine + Thiosulfate + Thioredoxin + H+ <=> L-Homocysteine + Sulfite + Thioredoxin disulfide + Acetate (R02026). Catalysed by cystathionine gamma-synthase: C6I20_04740, C6I20_09475; O-acetylhomoserine (thiol)-lyase: C6I20_16155.
O-Acetyl-L-homoserine => L-Cystathionine. O-Acetyl-L-homoserine + L-Cysteine <=> L-Cystathionine + Acetate (R03217, EC 2.5.1.48). Catalysed by cystathionine gamma-synthase: C6I20_04740, C6I20_09475.
O-Succinyl-L-homoserine => 2-Oxobutanoate. O-Succinyl-L-homoserine + H2O <=> 2-Oxobutanoate + Succinate + Ammonia (R00999, EC 2.5.1.48). Catalysed by cystathionine gamma-synthase: C6I20_04740, C6I20_09475.
2-Oxobutanoate <=> (S)-2-Aminobutanoate. (S)-2-Aminobutanoate + 2-Oxoglutarate <=> 2-Oxobutanoate + L-Glutamate (R10991, EC 2.6.1.42). Catalysed by branched-chain amino acid aminotransferase: C6I20_09330, C6I20_09920.
O-Succinyl-L-homoserine => L-Homocysteine. O-Succinyl-L-homoserine + Hydrogen sulfide <=> L-Homocysteine + Succinate (R01288, EC 2.5.1.48). Catalysed by cystathionine gamma-synthase: C6I20_04740, C6I20_09475.
L-Cysteine <=> Pyruvate. L-Cysteine + H2O <=> Hydrogen sulfide + Pyruvate + Ammonia (R00782, EC 4.4.1.13). Catalysed by cysteine-S-conjugate beta-lyase: C6I20_14695.
Mercaptopyruvate => Pyruvate. Mercaptopyruvate + Thioredoxin <=> Hydrogen sulfide + Pyruvate + Thioredoxin disulfide (R03105, EC 2.8.1.2). Catalysed by thiosulfate/3-mercaptopyruvate sulfurtransferase: C6I20_13335, C6I20_13845.
D-Cysteine => Pyruvate. D-Cysteine + H2O <=> Hydrogen sulfide + Ammonia + Pyruvate (R01874, EC 4.4.1.15). Catalysed by D-cysteine desulfhydrase: C6I20_12495.
L-Cystine => Thiocysteine. L-Cystine + H2O <=> Pyruvate + Ammonia + Thiocysteine (R02408, EC 4.4.1.13). Catalysed by cysteine-S-conjugate beta-lyase: C6I20_14695.
O-Phospho-L-serine <=> 3-Phosphonooxypyruvate. O-Phospho-L-serine + 2-Oxoglutarate <=> 3-Phosphonooxypyruvate + L-Glutamate (R04173, EC 2.6.1.52). Catalysed by phosphoserine aminotransferase: C6I20_12605.
3-Phosphonooxypyruvate <=> 3-Phospho-D-glycerate. 3-Phospho-D-glycerate + NAD+ <=> 3-Phosphonooxypyruvate + NADH + H+ (R01513, EC 1.1.1.95). Catalysed by D-3-phosphoglycerate dehydrogenase / 2-oxoglutarate reductase: C6I20_15795.
O-Phospho-L-serine => L-Cysteine. O-Phospho-L-serine + Hydrogen sulfide <=> L-Cysteine + Orthophosphate (R07274, EC 2.5.1.47). Catalysed by cysteine synthase: C6I20_00885.
(2R)-3-Sulfolactate <=> 3-Sulfopyruvate. (2R)-3-Sulfolactate + NAD+ <=> 3-Sulfopyruvate + NADH + H+ (R07136, EC 1.1.1.37). Catalysed by malate dehydrogenase: C6I20_02010.

Modules complete in this genome:
Methionine biosynthesis, aspartate => homoserine => methionine (M00017)
